XMP biosynthesis via de novo pathway in Bacillus cereus ATCC 14579

Class: Purine metabolism. Proteins placed by automatic annotation (unreviewed entries).

Sub-pathway: XMP from IMP
Step 1 of 1: IMP dehydrogenase (EC 1.1.1.205). Genes: guaB (BC_0013, Q81JC8)
  IMP + NAD(+) + H2O = XMP + NADH + H(+) [RHEA:11708]
